Organism: Psychrobacillus glaciei. Proteins placed by automatic annotation (unreviewed entries).

Sub-pathway: menaquinol from 1,4-dihydroxy-2-naphthoate
Step 1 of 2: 1,4-dihydroxy-2-naphthoate polyprenyltransferase (EC 2.5.1.74). Genes: menA (PB01_13555, A0A5J6SSC2)
  an all-trans-polyprenyl diphosphate + 1,4-dihydroxy-2-naphthoate + H(+) = a 2-demethylmenaquinol + CO2 + diphosphate [RHEA:26478]
Step 2 of 2: demethylmenaquinone methyltransferase (EC 2.1.1.163). Genes: menG (PB01_07590, A0A5J6SPM4)
  a 2-demethylmenaquinol + S-adenosyl-L-methionine = a menaquinol + S-adenosyl-L-homocysteine + H(+) [RHEA:42640]

Not placed at a step:
Member: o-succinylbenzoate synthase (EC 4.2.1.113). Genes: menC (PB01_04515, A0A5J6SJS1)
  (1R,6R)-6-hydroxy-2-succinyl-cyclohexa-2,4-diene-1-carboxylate = 2-succinylbenzoate + H2O [RHEA:10196]
Member: o-succinylbenzoate--CoA ligase (EC 6.2.1.26). Genes: menE (PB01_13530, A0A5J6SNZ0)
  2-succinylbenzoate + ATP + CoA = 2-succinylbenzoyl-CoA + AMP + diphosphate [RHEA:17009]
Member: 2-succinyl-5-enolpyruvyl-6-hydroxy-3-cyclohexene-1-carboxylic-acid synthase (EC 2.2.1.9). Genes: menD (PB01_13545, A0A5J6SQ22)
  isochorismate + 2-oxoglutarate + H(+) = 5-enolpyruvoyl-6-hydroxy-2-succinyl-cyclohex-3-ene-1-carboxylate + CO2 [RHEA:25593]
Member: 2-succinyl-6-hydroxy-2,4-cyclohexadiene-1-carboxylate synthase (EC 4.2.99.20). Genes: menH (PB01_13540, A0A5J6SVQ6)
  5-enolpyruvoyl-6-hydroxy-2-succinyl-cyclohex-3-ene-1-carboxylate = (1R,6R)-6-hydroxy-2-succinyl-cyclohexa-2,4-diene-1-carboxylate + pyruvate [RHEA:25597]
Member: 1,4-dihydroxy-2-naphthoyl-CoA synthase (EC 4.1.3.36). Genes: menB (PB01_13535, A0A5J6SPB2)
  2-succinylbenzoyl-CoA + H(+) = 1,4-dihydroxy-2-naphthoyl-CoA + H2O [RHEA:26562]

Pathway: menaquinone biosynthesis (quinol/quinone metabolism) in Psychrobacillus glaciei.
